Organism: Strongylocentrotus purpuratus. Proteins placed by automatic annotation (unreviewed entries).

Sub-pathway: L-ascorbate from UDP-alpha-D-glucuronate
Step 4 of 4: L-gulonolactone oxidase (EC 1.1.3.8). Genes: LOC115917982 (A0A7M7NIQ8), LOC764246 (A0A7M7T2A4)
  L-gulono-1,4-lactone + O2 = L-ascorbate + H2O2 + H(+) [RHEA:32363]

Pathway: L-ascorbate biosynthesis via UDP-alpha-D-glucuronate pathway (cofactor biosynthesis) in Strongylocentrotus purpuratus.
